# Protein biosynthesis > organelle machinery

Organism: Brassica rapa
Source: MapMan bin assignment (PLAZA 5.0)

Protein biosynthesis > organelle machinery > mitochondrial ribosome (108):
- BraA06t24358Z
- BraSC77t46639Z
- BraSC77t46665Z
- BraA05t22500Z
- BraA05t23110Z
- BraA06t26655Z
- BraA05t20062Z
- BraA02t05559Z
- BraA09t35967Z
- BraA01t00633Z
- BraA07t27855Z
- BraSC48t46332Z
- BraA03t15432Z
- BraA02t05172Z
- BraSC77t46654Z
- BraA03t09856Z
- BraA02t09164Z
- BraA03t13476Z
- BraA09t36526Z
- BraA06t26378Z
- BraA07t28644Z
- BraA04t17600Z
- BraSC48t46277Z
- BraA03t15431Z
- BraA02t05267Z
- BraA09t36337Z
- BraA02t05955Z
- BraA02t07394Z
- BraA09t41490Z
- BraA05t19234Z
- BraSC48t46273Z
- BraA03t11672Z
- BraA05t21929Z
- BraA05t21520Z
- BraA02t05212Z
- BraA08t33823Z
- BraA03t12505Z
- BraSC48t46256Z
- BraA09t36528Z
- BraA06t24944Z
- BraA07t31826Z
- BraA05t22918Z
- BraA06t26254Z
- BraA02t08853Z
- BraA03t15596Z
- BraA03t09768Z
- BraA03t14310Z
- BraA01t00374Z
- BraSC48t46288Z
- BraA05t21909Z
- BraSC48t46331Z
- BraA05t22061Z
- BraA10t43140Z
- BraA10t44660Z
- BraSC159t45730Z
- BraA03t13240Z
- BraA02t05097Z
- BraA03t12405Z
- BraA03t09985Z
- BraA05t19322Z
- BraA06t27478Z
- BraSC48t46302Z
- BraA01t03740Z
- BraSC48t46241Z
- BraSC54t46369Z
- BraA06t24430Z
- BraA03t15494Z
- BraA09t37819Z
- BraA06t25868Z
- BraA03t10236Z
- BraA02t05468Z
- BraA10t43517Z
- BraA09t41996Z
- BraA03t10304Z
- BraA07t28025Z
- BraA01t00081Z
- BraSC48t46337Z
- BraA07t32011Z
- BraA04t18148Z
- BraA06t24020Z
- BraA02t08519Z
- BraA10t44482Z
- BraA01t00675Z
- BraA10t44539Z
- BraA02t06194Z
- BraA08t35053Z
- BraA01t03249Z
- BraA10t44428Z
- BraA10t43337Z
- BraA09t41954Z
- BraA06t23701Z
- BraA03t13418Z
- BraA09t41289Z
- BraA10t42838Z
- BraA08t34241Z
- BraA07t30752Z
- BraA01t03207Z
- BraA02t07326Z
- BraA09t36183Z
- BraA08t33863Z
- BraA05t19404Z
- BraA09t38992Z
- BraA06t26084Z
- BraA03t10026Z
- BraA10t44147Z
- BraA03t15636Z
- BraA02t06048Z
- BraSC159t45731Z

Protein biosynthesis > organelle machinery > plastidial ribosome (160):
BraA06t26457Z BraA03t10177Z BraSC58t46450Z BraA03t13069Z BraA10t42851Z BraA03t12262Z BraA06t27008Z BraSC103t45444Z BraSC151t45711Z BraA02t05980Z BraSC138t45553Z BraA07t31826Z BraA01t03929Z BraA10t43280Z BraA07t31631Z BraSC59t46568Z BraA09t38096Z BraA07t28396Z BraA05t22442Z BraA09t39986Z BraA09t42090Z BraA09t41052Z BraSC25t45906Z BraA06t25387Z BraA10t42645Z
BraA02t05248Z BraA05t19277Z BraA05t18995Z BraSC58t46440Z BraA09t40431Z BraSC143t45674Z BraSC151t45706Z BraSC138t45554Z BraSC59t46514Z BraA06t27392Z BraSC138t45555Z BraA08t34485Z BraA06t25386Z BraA05t22500Z BraSC58t46459Z BraA03t10009Z BraSC58t46491Z BraSC143t45636Z BraSC103t45494Z BraA07t31027Z BraSC138t45566Z BraA03t12369Z BraSC25t45856Z BraSC58t46430Z BraSC138t45551Z
BraSC179t45796Z BraA02t07233Z BraSC138t45530Z BraSC58t46404Z BraA06t27151Z BraA09t36145Z BraA02t08568Z BraA06t25382Z BraA07t28175Z BraA09t37936Z BraA09t37892Z BraA09t36289Z BraA08t33306Z BraA04t18105Z BraA05t19755Z BraSC138t45552Z BraSC138t45538Z BraA10t44482Z BraA08t32508Z BraSC59t46555Z BraSC58t46441Z BraA06t25416Z BraSC58t46432Z BraA09t40182Z BraA02t05212Z
BraSC138t45567Z BraSC138t45542Z BraSC58t46431Z BraA03t12957Z BraSC140t45578Z BraSC58t46501Z BraSC59t46560Z BraA09t37111Z BraA06t25428Z BraA04t15727Z BraSC25t45875Z BraA04t17063Z BraA01t04077Z BraSC143t45655Z BraA01t02602Z BraA06t25384Z BraSC58t46503Z BraA09t37937Z BraSC103t45487Z BraA02t05416Z BraA09t39243Z BraA04t17452Z BraA06t26136Z BraA02t06085Z BraSC25t45915Z
BraA03t09985Z BraA06t27009Z BraA06t26346Z BraA07t31605Z BraSC143t45664Z BraA01t00363Z BraSC103t45456Z BraA09t39984Z BraSC25t45855Z BraSC59t46518Z BraA09t37086Z BraSC25t45898Z BraA06t25385Z BraSC59t46547Z BraA07t29887Z BraSC140t45581Z BraA07t30551Z BraSC25t45857Z BraA02t05172Z BraA09t35967Z BraA06t25383Z BraSC143t45635Z BraSC59t46572Z BraA01t04102Z BraSC25t45888Z
BraSC103t45425Z BraSC103t45443Z BraA03t11607Z BraA02t06585Z BraA06t25415Z BraSC59t46571Z BraA05t18997Z BraSC103t45446Z BraA07t29972Z BraSC25t45890Z BraA10t44222Z BraSC138t45522Z BraSC59t46569Z BraA09t35736Z BraA10t44395Z BraSC143t45680Z BraSC59t46513Z BraA07t30819Z BraSC58t46443Z BraA09t35991Z BraA06t26733Z BraA08t32828Z BraSC138t45565Z BraA04t18078Z BraSC59t46567Z
BraA05t22249Z BraSC143t45668Z BraA09t38878Z BraA02t08519Z BraA03t11271Z BraA02t09303Z BraSC58t46493Z BraSC103t45445Z BraA10t44539Z BraA03t15387Z

Protein biosynthesis > organelle machinery > translation initiation (9):
- BraA02t07636Z
- BraA03t15065Z
- BraA03t12126Z
- BraA04t17449Z
- BraA09t38371Z
- BraA06t24472Z
- BraA08t35032Z
- BraA07t28205Z
- BraA07t30973Z

Protein biosynthesis > organelle machinery > translation elongation (13):
- BraA01t00839Z
- BraA01t01148Z
- BraA03t12108Z
- BraA03t12251Z
- BraA03t14320Z
- BraA05t19486Z
- BraA05t22194Z
- BraA06t27580Z
- BraA08t33461Z
- BraA09t35874Z
- BraA09t37239Z
- BraA09t38374Z
- BraA10t45408Z

Protein biosynthesis > organelle machinery > translation termination (9):
BraA03t12404Z BraA03t15722Z BraA04t15741Z BraA04t15765Z BraA05t19081Z BraA05t20544Z BraA09t40464Z BraA09t40885Z BraA09t40907Z

Protein biosynthesis > organelle machinery > peptide deformylation (3):
- BraA06t24321Z
- BraA09t41514Z
- BraA10t44464Z

Identifier: 17.7
Parent bin: Protein biosynthesis
Child terms with annotated genes: Protein biosynthesis > organelle machinery > mitochondrial ribosome (108); Protein biosynthesis > organelle machinery > plastidial ribosome (160); Protein biosynthesis > organelle machinery > translation initiation (9); Protein biosynthesis > organelle machinery > translation elongation (13); Protein biosynthesis > organelle machinery > translation termination (9); Protein biosynthesis > organelle machinery > peptide deformylation (3)
